# Propanoate metabolism - Komagataeibacter nataicola
KEGG pathway kna00640
Organism: Komagataeibacter nataicola (Prokaryotes > Bacteria > Alphaproteobacteria > Komagataeibacter)
Derived from the reference map by orthology, which does not show that the pathway is active here.
Class: Metabolism > Carbohydrate metabolism

Reactions:
* Propanoyl-CoA <=> Propionyladenylate. Propionyladenylate + CoA <=> AMP + Propanoyl-CoA (R00926, EC 6.2.1.1). Catalysed by acetyl-CoA synthetase: B0W47_06505.
* Propionyladenylate <=> Propanoate. ATP + Propanoate <=> Diphosphate + Propionyladenylate (R01354, EC 6.2.1.1). Catalysed by acetyl-CoA synthetase: B0W47_06505.
* Enzyme N6-(dihydrolipoyl)lysine => Enzyme N6-(lipoyl)lysine. Enzyme N6-(dihydrolipoyl)lysine + NAD+ <=> Enzyme N6-(lipoyl)lysine + NADH + H+ (R07618, EC 1.8.1.4). Catalysed by dihydrolipoyl dehydrogenase: B0W47_09965, B0W47_03370.
* Propanoate <=> Propanoyl phosphate. ATP + Propanoate <=> ADP + Propanoyl phosphate (R01353, EC 2.7.2.1). Catalysed by acetate kinase: B0W47_08860.
* Propenoyl-CoA => Propanoyl-CoA. Propanoyl-CoA + NADP+ <=> Propenoyl-CoA + NADPH + H+ (R00919, EC 1.3.1.-). Catalysed by acrylyl-CoA reductase (NADPH): B0W47_10075.
* Acetyl-CoA => Malonyl-CoA. ATP + Acetyl-CoA + HCO3- <=> ADP + Orthophosphate + Malonyl-CoA (R00742, EC 6.4.1.2). Catalysed by acetyl-CoA carboxylase, biotin carboxylase subunit: B0W47_16315, B0W47_14260, B0W47_09665; acetyl-CoA carboxylase carboxyl transferase subunit alpha: B0W47_12875; acetyl-CoA carboxylase carboxyl transferase subunit beta: B0W47_09380; acetyl-CoA carboxylase biotin carboxyl carrier protein: B0W47_16310, B0W47_16320, B0W47_14255, B0W47_14265, B0W47_09670.
* Succinate <=> Succinyl-CoA. ATP + Succinate + CoA <=> ADP + Orthophosphate + Succinyl-CoA (R00405, EC 6.2.1.5). Catalysed by succinyl-CoA synthetase alpha subunit: B0W47_14810; succinyl-CoA synthetase beta subunit: B0W47_14815.
